# Mmd
Organism: Rattus norvegicus (translated from human by orthology)
Identifier: Q719N3
Protein name: Monocyte to macrophage differentiation factor

Regulation collected from pathway and interaction resources:
1. A0A0G2JSI8 regulates transcription of Mmd [HTRIdb; PMID 20610535]
2. Foxp3 regulates transcription of Mmd [HTRIdb; PMID 20554955]